Chorismate biosynthesis in Ferrimonas sediminum

Class: Metabolic intermediate biosynthesis. Proteins placed by automatic annotation (unreviewed entries).

Sub-pathway: chorismate from D-erythrose 4-phosphate and phosphoenolpyruvate
Step 1 of 7: 3-deoxy-7-phosphoheptulonate synthase (EC 2.5.1.54). Genes: SAMN04488540_103116 (A0A1G8NFZ1), SAMN04488540_104175 (A0A1G8Q3I0), SAMN04488540_11783 (A0A1G8YHX1)
  D-erythrose 4-phosphate + phosphoenolpyruvate + H2O = 7-phospho-2-dehydro-3-deoxy-D-arabino-heptonate + phosphate [RHEA:14717]
Step 2 of 7: 3-dehydroquinate synthase (EC 4.2.3.4). Genes: aroB (SAMN04488540_110110, A0A1G8V5W9)
  7-phospho-2-dehydro-3-deoxy-D-arabino-heptonate = 3-dehydroquinate + phosphate [RHEA:21968]
Step 3 of 7: 3-dehydroquinate dehydratase (EC 4.2.1.10). Genes: aroQ (SAMN04488540_101432, A0A1G8KN98)
  3-dehydroquinate = 3-dehydroshikimate + H2O [RHEA:21096]
Step 4 of 7: shikimate dehydrogenase (NADP(+)) (EC 1.1.1.25). Genes: aroE (SAMN04488540_12257, A0A1G9ADE4)
  shikimate + NADP(+) = 3-dehydroshikimate + NADPH + H(+) [RHEA:17737]
Step 5 of 7: shikimate kinase (EC 2.7.1.71). Genes: aroK (SAMN04488540_110111, A0A1G8V5Q1)
  shikimate + ATP = 3-phosphoshikimate + ADP + H(+) [RHEA:13121]
Step 6 of 7: 3-phosphoshikimate 1-carboxyvinyltransferase (EC 2.5.1.19). Genes: aroA (SAMN04488540_11254, A0A1G8W247)
  3-phosphoshikimate + phosphoenolpyruvate = 5-O-(1-carboxyvinyl)-3-phosphoshikimate + phosphate [RHEA:21256]
Step 7 of 7: chorismate synthase (EC 4.2.3.5). Genes: aroC (SAMN04488540_11610, A0A1G8XV02)
  5-O-(1-carboxyvinyl)-3-phosphoshikimate = chorismate + phosphate [RHEA:21020]
